Organism: Bifidobacterium biavatii DSM 23969. Proteins placed by automatic annotation (unreviewed entries).

Member: thymidylate synthase (EC 2.1.1.45). Genes: thyA (BBIA_0830, A0A086ZXL5)
  dUMP + (6R)-5,10-methylene-5,6,7,8-tetrahydrofolate = 7,8-dihydrofolate + dTMP [RHEA:12104]

Pathway: dTTP biosynthesis (pyrimidine metabolism) in Bifidobacterium biavatii DSM 23969.
